Organism: Zea mays
Source: MapMan bin assignment (MapMan store resource 537)

Factor (1):
- ccsA (cytochrome c biogenesis protein)

Factor (1):
LOC100275725

Factor (3):
Zm00001d052902 LOC103647117 Zm00001d053582

MapMan bin: Photosynthesis > photophosphorylation > cytochrome b6/f complex > assembly > CCS cytochrome f/c6 maturation system (system II)
Identifier: 1.1.2.9.2
Parent bin: Photosynthesis > photophosphorylation > cytochrome b6/f complex > assembly
Child terms with annotated genes: Photosynthesis > photophosphorylation > cytochrome b6/f complex > assembly > CCS cytochrome f/c6 maturation system (system II) > assembly factor (CcsA) (1); Photosynthesis > photophosphorylation > cytochrome b6/f complex > assembly > CCS cytochrome f/c6 maturation system (system II) > assembly factor (Ccs1/CcsB) (1); Photosynthesis > photophosphorylation > cytochrome b6/f complex > assembly > CCS cytochrome f/c6 maturation system (system II) > assembly factor (Ccs5/CcdA) (3)
